IgSF CAM signaling - Pempheris klunzingeri
KEGG pathway pklu04517
Organism: Pempheris klunzingeri (Eukaryotes > Animals > Fishes > other Teleostei)
The steps and any description are KEGG's general ones. This genome's genes are matched to them by orthology.
Only part of this genome's gene assignments is listed here.

Interactions and regulation (reference wiring, genes placed by orthology)
  Key: -> activation, -| inhibition, => induced expression, =| repressed expression, --- binding, -+- dissociation, ..> indirect effect, -/- lost interaction, ... state change.
  ank3a/139219520 [ANK3] --- sptbn5 group (sptbn5, sptbn4a, sptan1, sptbn2, 139199211 [SPTBN1_4_5], 139200096 [SPTBN1_4_5], 139210467 [SPTBN1_4_5])
  f11r.1 --- f11r.1
  f11r.1 -> afdna/139212006 [AF6]; rapgef2b/139213416 [RAPGEF6]; the complex of pard3ab/139220860 [PARD3] + pard6a/pard6b/pard6gb + prkci; tjp2a/139204373 [TJP2]
  rapgef2b/139213416 [RAPGEF6] -> 139221549 [RAP1B]
  afdna/139212006 [AF6] -> 139221549 [RAP1B]
  ntn1b group (ntn1b, ntn2, ntn5, ntn1a) --- dcc
  dcc -> ptk2aa/139205535 [PTK2]; plcg1/plcg2/139202364 [PLCG1]
  ptk2aa/139205535 [PTK2] -> fyna group (fyna, fynb, src, 139208610 [SRC])
  plcg1/plcg2/139202364 [PLCG1] -> D-myo-Inositol 1,4,5-trisphosphate
  ntn1b group --- the complex of unc5db group (unc5db, unc5ca, unc5a, unc5b, unc5cb, 139218714 [UNC5]) + dcc
  the complex of unc5db group + dcc -> ptpn11b/ptpn11a
  src/139208610 [SRC] -> the complex of unc5db group + dcc (phosphorylation)
  ptk2aa/139205535 [PTK2] -> the complex of unc5db group + dcc (phosphorylation)
  itga5 group (itga5, itgb3a, 139208444 [ITGA5], 139219490 [ITGB3]) --- f11r.1
  itgb2/139198940 [ITGAL] --- f11r.1
  jam2b group (jam2b, jam2a, jam3a, 139213080 [JAM3]) --- jam2b/jam2a
  jam2b/jam2a -> the complex of pard3ab/139220860 [PARD3] + pard6a/pard6b/pard6gb + prkci; tjp2a/139204373 [TJP2]
  itga4/itgb1a/139213852 [ITGB1] --- jam2b/jam2a
  jam2b group --- jam3a/139213080 [JAM3]
  jam3a/139213080 [JAM3] -> the complex of pard3ab/139220860 [PARD3] + pard6a/pard6b/pard6gb + prkci; tjp2a/139204373 [TJP2]
  vsig8b/cxadr/vsig8a --- jam3a/139213080 [JAM3]
  itgam.3/itgb2 --- jam3a/139213080 [JAM3]
  l1cama/139210148 [L1CAM] --- l1cama/139210148 [L1CAM]
  l1cama/139210148 [L1CAM] -> kdr; fgfr1a/fgfr1b; the complex of nrp1a/139213906 [NRP1] + plxna2 group (plxna2, plxna1b, plxna4, 139208731 [PLXNA], 139209356 [PLXNA], 139209690 [PLXNA]); ank3a/139219520 [ANK3]; ezra/ezrb
  cntn1b/139201022 [CNTN1] --- l1cama/139210148 [L1CAM]
  gldn --- nfasca/nfascb
  nfasca/nfascb -> ank3a/139219520 [ANK3]; ezra/ezrb; scn8aa/scn8ab
  slit1a/slit2/139199440 [SLIT1] --- robo1/139212663 [ROBO1]
  robo1/139212663 [ROBO1] -> abl1
  robo1/139212663 [ROBO1] -| akt2 group (akt2, akt1, akt3b, 139210504 [AKT], 139213539 [AKT])
  abl1 -| ctnnb1/139215147 [CTNNB1] (phosphorylation)
  akt2 group -| gsk3ba (phosphorylation)
  gsk3ba -| ctnnb1/139215147 [CTNNB1] (phosphorylation)
  itgb2 --- jam3a/139213080 [JAM3]
  itga5 group --- jam3a/139213080 [JAM3]
  igsf5b/igsf5a --- igsf5b/igsf5a
  jam3a/139213080 [JAM3] --- vsig8b/cxadr/vsig8a
  vsig8b/cxadr/vsig8a -> 139213416 [RAPGEF6]
  139213416 [RAPGEF6] -> 139221549 [RAP1B]
  vsig8b/cxadr/vsig8a --- vsig8b/cxadr/vsig8a
  the complex of cntnap1 + cntn1b/139201022 [CNTN1] --- nfasca/nfascb
  esamb/esama --- esamb/esama
  clmpb/clmpa --- clmpb/clmpa
  cntn1b/139201022 [CNTN1] --- cntn1b/139201022 [CNTN1]
  cntn1b/139201022 [CNTN1] -> fyna/fynb
  nfasca/nfascb --- cntn1b/139201022 [CNTN1]
  l1cama/139210148 [L1CAM] --- cntn1b/139201022 [CNTN1]
  ptprz1a/ptprz1b --- cntn1b/139201022 [CNTN1]
  cntnap1 -> cntn1b/139201022 [CNTN1]
  slit2 --- robo1/139212663 [ROBO1]
  robo1/139212663 [ROBO1] -> unc5db group; 139209595 [CDC42]; pxnb/139212604 [PXN]; git1
  unc5db group -| kdr
  git1 -| arf6b/arf6a
  arf6b/arf6a -> rac1b/139220399 [RAC1]
  pxnb/139212604 [PXN] -| arf6b/arf6a
  ptprfa/139214224 [PTPRF] --- ptprfa/139214224 [PTPRF]
  ptprfa/139214224 [PTPRF] -> ppfia1 group (ppfia1, ppfia4, ppfia3, ppfia2, 139219510 [PPFIA]); caska/139223472 [CASK]; triob/139215697 [TRIO]
  ppfia1 group -> rims1a/139199485 [RIMS1]; git1; grip2b/grip1/139209770 [GRIP]
  triob/139215697 [TRIO] -> rac1b/139220399 [RAC1]
  lrrc4ba/lrrc4bb --- ptprfa/139214224 [PTPRF]
  lrrc4cb/139201807 [LRRC4C] --- ptprfa/139214224 [PTPRF]
  cd2ap -> nphs2 (indirect effect)
  nphs2 -> trpc6b/trpc6a
  wasla/waslb/139216821 [WASL] -> arpc5b group (arpc5b, arpc4, arpc4l, arpc3, arpc1b, arpc1a, arpc2, 139214459 [ARPC5], 139224786 [ARPC1A_B]) (indirect effect)
  mpz --- mpz
  mpz -> pmp22b/139216673 [PMP22]
  rac1b/139220399 [RAC1] -> ptk2aa/139205535 [PTK2]; bcar1; pxnb/139212604 [PXN]; mylk4b group (mylk4b, mylka, mylk4a, mylk5, 139225243 [MYLK]) (indirect effect)
  rac1b/139220399 [RAC1] -> msna group (msna, ezra, ezrb, 139206879 [MSN]); actn4/actn1
  prkcab/prkcaa/prkcg -> mapk12a group (mapk12a, mapk13, mapk14a, mapk14b, mapk12b, mapk11, 139209461 [P38]); mapk9 group (mapk9, mapk8a, mapk10, mapk8b); mapk1/mapk3 (indirect effect)
  nectin3a group (nectin3a, nectin3b, nectin1b, nectin1a, nectin4b, nectin4a, 139208742 [NECTIN1]) --- nectin1b/nectin1a/139208742 [NECTIN1]
  nectin1b/nectin1a/139208742 [NECTIN1] -> afdna/139212006 [AF6]
  afdna/139212006 [AF6] -> ssx2ipa/139199420 [SSX2IP]/139203051 [SSX2IP]; actn4/actn1; 139210507 [SORBS1]; 139209595 [CDC42]
  139209595 [CDC42] -> iqgap1 (indirect effect)
  139221549 [RAP1B] -> iqgap1 (indirect effect)
  nectin3a/nectin3b/139204944 [NECTIN2] --- 139204944 [NECTIN2]
  139204944 [NECTIN2] -> afdna/139212006 [AF6]
  GD1b/D-Galactosyl-N-acetyl-D-galactosaminyl-(N-acetylneuraminyl)-D-galactosyl-D-glucosylceramide/N-Acetylneuraminyl-D-galactosyl-N-acetyl-D-galactosaminyl-(N-acetylneuraminyl)-D-galactosyl-D-glucosylceramide --- mag/139204700 [MAG]
  mag/139204700 [MAG] -> tubb4bl group (tubb4bl, tubb6, 139208015 [TUBA], 139208069 [TUBA], 139217499 [TUBA], 139211558 [TUBB], 139214881 [TUBB]); dynll2a/dynll1/139212787 [DYNLL]
  sh2d1ab/139214690 [SH2D1A] -> fyna/fynb/lck
  fyna/fynb/lck -> prkcq; inpp5d (phosphorylation)
  inpp5d -> dok2 (indirect effect)
  dok2 -> 139203472 [RASA1] (indirect effect)
  nectin3b group (nectin3a, nectin3b, nectin1b, nectin1a, nectin4b, nectin4a, 139208742 [NECTIN1], 139204944 [NECTIN2]) --- nectin3a/nectin3b
  nectin3a/nectin3b -> afdna/139212006 [AF6]
  nectin1b group (nectin1b, nectin1a, nectin4b, nectin4a, 139208742 [NECTIN1]) --- nectin4b/nectin4a
  nectin4b/nectin4a -> afdna/139212006 [AF6]
  cadm4 group (cadm4, cadm3, nectin1b, nectin1a, 139208742 [NECTIN1]) --- cadm3
  cadm3 -> caska/139223472 [CASK]; mpp3a group (mpp3a, pals2a, pals2b, 139219834 [MPP3])
  139221386 [SH2D1B] -> fyna/fynb
  fyna/fynb -> plcg1/plcg2/139202364 [PLCG1] (phosphorylation)
  plcg1/plcg2/139202364 [PLCG1] -> Calcium cation (indirect effect)
  plcg1/plcg2/139202364 [PLCG1] -> mapk1/mapk3 (indirect effect)
  grb2b -> pik3r3b group (pik3r3b, pik3r2, pik3r1, pik3cb, pik3ca, pik3cd, 139202719 [PIK3R1_2_3], 139204217 [PIK3R1_2_3], 139214215 [PIK3R1_2_3], 139213969 [PIK3CA_B_D], 139222504 [PIK3CA_B_D]) (indirect effect)
  pik3r3b group -> akt2 group (indirect effect)
  akt2 group -| foxo1a/139212915 [FOXO1] (phosphorylation)
  grb2b -> inpp5d
  inpp5d -| map2k1/map2k2a/map2k2b; pik3r3b group; traf6 (indirect effect)
  pik3r3b group -> pdpk1b (indirect effect)
  pdpk1b -> akt2 group (indirect effect)

Genes
  mylk4b (139202918): myosin-light-chain kinase [K00907; EC 2.7.11.18]
  mylka (139208036): myosin-light-chain kinase [K00907; EC 2.7.11.18]
  mylk4a (139214853): myosin-light-chain kinase [K00907; EC 2.7.11.18]
  mylk5 (139217382): myosin-light-chain kinase [K00907; EC 2.7.11.18]
  139225243: myosin-light-chain kinase [K00907; EC 2.7.11.18]
  pik3cb (139199742): phosphatidylinositol-4,5-bisphosphate 3-kinase catalytic subunit alpha/beta/delta [K00922; EC 2.7.1.153]
  pik3ca (139202347): phosphatidylinositol-4,5-bisphosphate 3-kinase catalytic subunit alpha/beta/delta [K00922; EC 2.7.1.153]
  pik3cd (139209610): phosphatidylinositol-4,5-bisphosphate 3-kinase catalytic subunit alpha/beta/delta [K00922; EC 2.7.1.153]
  139213969: phosphatidylinositol-4,5-bisphosphate 3-kinase catalytic subunit alpha/beta/delta [K00922; EC 2.7.1.153]
  139222504: phosphatidylinositol-4,5-bisphosphate 3-kinase catalytic subunit alpha/beta/delta [K00922; EC 2.7.1.153]
  139202364: phosphatidylinositol phospholipase C, gamma-1 [K01116; EC 3.1.4.11]
  plcg1 (139209471): phosphatidylinositol phospholipase C, gamma-1 [K01116; EC 3.1.4.11]
  ctnnb1 (139204829): catenin beta 1 [K02105]
  139215147: catenin beta 1 [K02105]
  pik3r3b (139202284): phosphoinositide-3-kinase regulatory subunit alpha/beta/delta [K02649]
  139202719: phosphoinositide-3-kinase regulatory subunit alpha/beta/delta [K02649]
  139204217: phosphoinositide-3-kinase regulatory subunit alpha/beta/delta [K02649]
  pik3r2 (139213949): phosphoinositide-3-kinase regulatory subunit alpha/beta/delta [K02649]
  139214215: phosphoinositide-3-kinase regulatory subunit alpha/beta/delta [K02649]
  pik3r1 (139218456): phosphoinositide-3-kinase regulatory subunit alpha/beta/delta [K02649]
  prkcab (139216198): classical protein kinase C alpha type [K02677; EC 2.7.11.13]
  prkcaa (139222487): classical protein kinase C alpha type [K02677; EC 2.7.11.13]
  gsk3ba (139208320): glycogen synthase kinase 3 beta [K03083; EC 2.7.11.26]
  inpp5d (139202484): phosphatidylinositol-3,4,5-trisphosphate 5-phosphatase 1 [K03084; EC 3.1.3.86]
  traf6 (139219228): TNF receptor-associated factor 6 [K03175; EC 2.3.2.27]
  fgb (139223187): fibrinogen beta chain [K03904]
  pard3ab (139213874): partitioning defective protein 3 [K04237]
  139220860: partitioning defective protein 3 [K04237]
  139203472: Ras GTPase-activating protein 1 [K04352]
  fgfr1a (139204038): fibroblast growth factor receptor 1 [K04362; EC 2.7.10.1]
  fgfr1b (139218453): fibroblast growth factor receptor 1 [K04362; EC 2.7.10.1]
  grb2b (139216946): growth factor receptor-bound protein 2 [K04364]
  map2k1 (139201351): mitogen-activated protein kinase kinase 1 [K04368; EC 2.7.12.2]
  map2k2a (139202489): mitogen-activated protein kinase kinase 2 [K04369; EC 2.7.12.2]
  map2k2b (139213821): mitogen-activated protein kinase kinase 2 [K04369; EC 2.7.12.2]
  mapk1 (139203381): mitogen-activated protein kinase 1/3 [K04371; EC 2.7.11.24]
  mapk3 (139217351): mitogen-activated protein kinase 1/3 [K04371; EC 2.7.11.24]
  rac1b (139216128): Ras-related C3 botulinum toxin substrate 1 [K04392]
  139220399: Ras-related C3 botulinum toxin substrate 1 [K04392]
  139209595: cell division control protein 42 homolog isoform X1 [K04393]
  pak2b (139202588): p21-activated kinase 2 [K04410; EC 2.7.11.1]
  139211499: p21-activated kinase 2 [K04410; EC 2.7.11.1]
  mapk9 (139207696): mitogen-activated protein kinase 8/9/10 (c-Jun N-terminal kinase) [K04440; EC 2.7.11.24]
  mapk8a (139211044): mitogen-activated protein kinase 8/9/10 (c-Jun N-terminal kinase) [K04440; EC 2.7.11.24]
  mapk10 (139219048): mitogen-activated protein kinase 8/9/10 (c-Jun N-terminal kinase) [K04440; EC 2.7.11.24]
  mapk8b (139220395): mitogen-activated protein kinase 8/9/10 (c-Jun N-terminal kinase) [K04440; EC 2.7.11.24]
  mapk12a (139201844): p38 MAP kinase [K04441; EC 2.7.11.24]
  mapk13 (139209381): p38 MAP kinase [K04441; EC 2.7.11.24]
  139209461: p38 MAP kinase [K04441; EC 2.7.11.24]
  mapk14a (139209578): p38 MAP kinase [K04441; EC 2.7.11.24]
  mapk14b (139209872): p38 MAP kinase [K04441; EC 2.7.11.24]
  mapk12b (139221542): p38 MAP kinase [K04441; EC 2.7.11.24]
  mapk11 (139222172): p38 MAP kinase [K04441; EC 2.7.11.24]
  akt2 (139200217): RAC serine/threonine-protein kinase [K04456; EC 2.7.11.1]
  139210504: RAC serine/threonine-protein kinase [K04456; EC 2.7.11.1]
  akt1 (139211620): RAC serine/threonine-protein kinase [K04456; EC 2.7.11.1]
  139213539: RAC serine/threonine-protein kinase [K04456; EC 2.7.11.1]
  akt3b (139224906): RAC serine/threonine-protein kinase [K04456; EC 2.7.11.1]
  appb (139208591): amyloid beta A4 protein [K04520]
  appa (139223442): amyloid beta A4 protein [K04520]
  il1rap (139199766): interleukin 1 receptor accessory protein [K04723]
  scn8aa (139209493): voltage-gated sodium channel type VIII alpha [K04840]
  scn8ab (139216764): voltage-gated sodium channel type VIII alpha [K04840]
  139201276: potassium voltage-gated channel Shaker-related subfamily A member 1 [K04874]
  kcna1b (139221717): potassium voltage-gated channel Shaker-related subfamily A member 1 [K04874]
  kcna2b (139209563): potassium voltage-gated channel Shaker-related subfamily A member 2 [K04875]
  139212315: potassium voltage-gated channel Shaker-related subfamily A member 2 [K04875]
  kcna4 (139198920): potassium voltage-gated channel Shaker-related subfamily A member 4 [K04877]
  139209652: potassium voltage-gated channel KQT-like subfamily member 2 [K04927]
  kcnq2b (139211730): potassium voltage-gated channel KQT-like subfamily member 2 [K04927]
  kcnq3 (139214067): potassium voltage-gated channel KQT-like subfamily member 3 [K04928]
  trpc6b (139200106): transient receptor potential cation channel subfamily C member 6 [K04969]
  trpc6a (139212651): transient receptor potential cation channel subfamily C member 6 [K04969]
  kdr (139202594): kinase insert domain protein receptor [K05098; EC 2.7.10.1]
  ntrk3b (139199838): neurotrophic tyrosine kinase, receptor type 3 [K05101; EC 2.7.10.1]
  139201027: neurotrophic tyrosine kinase, receptor type 3 [K05101; EC 2.7.10.1]
  139200541: CD86 antigen [K05413]
  magi2a (139221642): atrophin-1 interacting protein 1 [K05629]
  ptprfa (139203200): receptor-type tyrosine-protein phosphatase F [K05695; EC 3.1.3.48]
  139214224: receptor-type tyrosine-protein phosphatase F [K05695; EC 3.1.3.48]
  actn4 (139199665): actinin alpha 1/4 [K05699]
  actn1 (139211523): actinin alpha 1/4 [K05699]
  139212006: afadin [K05702]
  afdna (139217485): afadin [K05702]
  fyna (139211586): tyrosine-protein kinase Fyn [K05703; EC 2.7.10.2]
  fynb (139217465): tyrosine-protein kinase Fyn [K05703; EC 2.7.10.2]
  139208610: tyrosine-protein kinase Src [K05704; EC 2.7.10.2]
  src (139209383): tyrosine-protein kinase Src [K05704; EC 2.7.10.2]
  139198940: integrin alpha L [K05718]
  139213852: integrin beta 1 [K05719]
  itgb1a (139220826): integrin beta 1 [K05719]
  139205535: focal adhesion kinase 1 [K05725; EC 2.7.10.2]
  ptk2aa (139215661): focal adhesion kinase 1 [K05725; EC 2.7.10.2]
  bcar1 (139201909): breast cancer anti-estrogen resistance 1 [K05726]
  139212721: p21-activated kinase 3 [K05733; EC 2.7.11.1]
  pak5 (139218307): p21-activated kinase 5 [K05736; EC 2.7.11.1]
  git1 (139199744): G protein-coupled receptor kinase interactor 1 [K05737]
  arpc5b (139202855): actin related protein 2/3 complex, subunit 5 [K05754]
  139214459: actin related protein 2/3 complex, subunit 5 [K05754]
  arpc4 (139208881): actin related protein 2/3 complex, subunit 4 [K05755]
  arpc4l (139218751): actin related protein 2/3 complex, subunit 4 [K05755]
  arpc3 (139219057): actin related protein 2/3 complex, subunit 3 [K05756]
  arpc1b (139198965): actin related protein 2/3 complex, subunit 1A/1B [K05757]
  arpc1a (139198967): actin related protein 2/3 complex, subunit 1A/1B [K05757]
  139224786: actin related protein 2/3 complex, subunit 1A/1B [K05757]
  arpc2 (139223859): actin related protein 2/3 complex, subunit 2 [K05758]
  pxnb (139203739): paxillin [K05760]
  139212604: paxillin [K05760]
  139206879: moesin [K05763]
  msna (139212732): moesin [K05763]
  lyn (139213819): tyrosine-protein kinase Lyn [K05854; EC 2.7.10.2]
  lck (139211587): lymphocyte cell-specific protein tyrosine kinase [K05856; EC 2.7.10.2]
  plcg2 (139201047): phosphatidylinositol phospholipase C, gamma-2 [K05859; EC 3.1.4.11]
  prkci (139214009): atypical protein kinase C iota type [K06069; EC 2.7.11.13]
  nectin1b (139200526): poliovirus receptor-related protein 1 [K06081]
  139208742: poliovirus receptor-related protein 1 [K06081]
  nectin1a (139213363): poliovirus receptor-related protein 1 [K06081]
  139199420: synovial sarcoma, X breakpoint 2 interacting protein [K06085]
  139203051: synovial sarcoma, X breakpoint 2 interacting protein [K06085]
  ssx2ipa (139214098): synovial sarcoma, X breakpoint 2 interacting protein [K06085]
  139210507: sorbin and SH3 domain containing protein 1 [K06086]
  f11r.1 (139212711): junctional adhesion molecule 1 [K06089]
  pard6a (139201910): partitioning defective protein 6 [K06093]
  pard6b (139209891): partitioning defective protein 6 [K06093]
  pard6gb (139215583): partitioning defective protein 6 [K06093]
  139204373: tight junction protein 2 [K06098]
  tjp2a (139218502): tight junction protein 2 [K06098]
  caska (139208957): calcium/calmodulin-dependent serine protein kinase [K06103; EC 2.7.11.1]
  139223472: calcium/calmodulin-dependent serine protein kinase [K06103; EC 2.7.11.1]
  sptan1 (139218789): spectrin alpha, non-erythrocytic (fodrin) [K06114]
  139199211: spectrin beta chain, non-erythrocytic 1-like isoform X1 [K06115]
  139200096: spectrin beta chain, non-erythrocytic 4 [K06115]
  139210467: spectrin beta chain, non-erythrocytic 1 isoform X1 [K06115]
  sptbn5 (139212428): spectrin beta chain, non-erythrocytic 5 [K06115]
  sptbn4a (139213332): spectrin beta chain, non-erythrocytic 4 [K06115]
  pdpk1b (139219811): 3-phosphoinositide dependent protein kinase-1 [K06276; EC 2.7.11.1]
  itgam.3 (139220291): integrin alpha M [K06461]
  itgb2 (139208846): integrin beta 2 [K06464]
  itga4 (139208474): integrin alpha 4 [K06483]
  139208444: integrin alpha 5 [K06484]
  itga5 (139209994): integrin alpha 5 [K06484]
  ncam1b (139199716): neural cell adhesion molecule [K06491]
  ncam3 (139205619): neural cell adhesion molecule [K06491]
  ncam1a (139213527): neural cell adhesion molecule [K06491]
  139223761: neural cell adhesion molecule [K06491]
  itgb3a (139216531): integrin beta 3 [K06493]
  139219490: integrin beta 3 [K06493]
  139204944: poliovirus receptor-related protein 2 [K06531]
  l1cama (139209869): L1 cell adhesion molecule [K06550]
  139210148: L1 cell adhesion molecule [K06550]
  nectin3a (139200375): poliovirus receptor-related protein 3 [K06592]
  nectin3b (139213362): poliovirus receptor-related protein 3 [K06592]
  nectin4b (139214198): poliovirus receptor-related 4 [K06593]
  nectin4a (139222663): poliovirus receptor-related 4 [K06593]
  abl1 (139218554): abelson tyrosine-protein kinase 1 [K06619; EC 2.7.10.2]
  139213906: neuropilin 1 [K06724]
  nrp1a (139220991): neuropilin 1 [K06724]
  jam2b (139208808): junctional adhesion molecule 2 [K06735]
  jam2a (139223608): junctional adhesion molecule 2 [K06735]
  robo1 (139200341): roundabout, axon guidance receptor 1 [K06753]
  139212663: roundabout, axon guidance receptor 1 [K06753]
  nfasca (139208131): neurofascin [K06757]
  nfascb (139210261): neurofascin [K06757]
  139201022: contactin 1 [K06759]
  cntn1b (139221988): contactin 1 [K06759]
  dcc (139219222): deleted in colorectal carcinoma [K06765]
  mpz (139213869): myelin protein zero [K06770]
  139204700: myelin associated glycoprotein [K06771]
  mag (139205287): myelin associated glycoprotein [K06771]
  cadm3 (139214332): cell adhesion molecule 3 [K06780]
  cadm4 (139205452): cell adhesion molecule 4 [K06783]
  jam3a (139200431): junctional adhesion molecule 3 [K06785]
  139213080: junctional adhesion molecule 3 [K06785]
  igsf5b (139200401): junctional adhesion molecule 4 [K06786]
  igsf5a (139213207): junctional adhesion molecule 4 [K06786]
  esamb (139200528): endothelial cell adhesion molecule [K06787]
  esama (139212874): endothelial cell adhesion molecule [K06787]
  vsig8b (139203821): coxsackievirus and adenovirus receptor [K06788]
  cxadr (139212779): coxsackievirus and adenovirus receptor [K06788]
  vsig8a (139219206): coxsackievirus and adenovirus receptor [K06788]
  clmpb (139200272): adipocyte-specific adhesion molecule [K06789]
  clmpa (139213494): adipocyte-specific adhesion molecule [K06789]
  139208731: plexin A [K06820]
  plxna2 (139209253): plexin A [K06820]
  139209356: plexin A [K06820]
  139209690: plexin A [K06820]
  plxna1b (139210153): plexin A [K06820]
  plxna4 (139222150): plexin A [K06820]
  139199440: slit 1 [K06838]
  slit1a (139210712): slit 1 [K06838]
  slit2 (139225588): slit 2 [K06839]
  ntn1b (139216962): netrin 1 [K06843]
  ntn2 (139219899): netrin 1 [K06843]
  ntn5 (139222660): netrin 1 [K06843]
  ntn1a (139225710): netrin 1 [K06843]
  foxo1a (139199749): forkhead box protein O1 [K07201]
  139212915: forkhead box protein O1 [K07201]
  ptpn11b (139209550): tyrosine-protein phosphatase non-receptor type 11 [K07293; EC 3.1.3.48]
  ptpn11a (139218629): tyrosine-protein phosphatase non-receptor type 11 [K07293; EC 3.1.3.48]
  139208015: tubulin alpha chain-like [K07374]
  139208069: tubulin alpha chain [K07374]
  139217499: tubulin alpha-1B chain-like [K07374]
  139211558: tubulin beta-4B chain [K07375]
  139214881: tubulin beta-2A chain isoform X1 [K07375]
  tubb4bl (139216532): tubulin beta-4B chain [K07375]
  tubb6 (139220855): tubulin, beta 6 class V isoform X1 [K07375]
  nlgn1 (139202328): neuroligin [K07378]
  nlgn3a (139206921): neuroligin [K07378]
  139208175: neuroligin [K07378]
  nlgn3b (139212817): neuroligin [K07378]
  nlgn2b (139213213): neuroligin [K07378]
  nlgn2a (139222615): neuroligin [K07378]
  nlgn4xa (139223529): neuroligin [K07378]
  cntnap1 (139216793): contactin associated protein 1 [K07379]
  unc5db (139203647): netrin receptor unc-5 [K07521]
  unc5ca (139203763): netrin receptor unc-5 [K07521]
  unc5a (139206763): netrin receptor unc-5 [K07521]
  unc5b (139211269): netrin receptor unc-5 [K07521]
  unc5cb (139218533): netrin receptor unc-5 [K07521]
  139218714: netrin receptor unc-5 [K07521]
  139201807: netrin-G1 ligand [K07523]
  lrrc4cb (139204166): netrin-G1 ligand [K07523]
  139221549: Ras-related protein Rap-1B [K07836]
  arf6b (139211700): ADP-ribosylation factor 6 [K07941]
  arf6a (139217779): ADP-ribosylation factor 6 [K07941]
  139221386: SH2 domain-containing protein 1B [K07989]
  sh2d1ab (139207216): SH2 domain-containing protein 1A [K07990]
  139214690: SH2 domain-containing protein 1A [K07990]
  ezra (139211600): ezrin [K08007]
  ezrb (139217453): ezrin [K08007]
  rapgef2b (139206897): Rap guanine nucleotide exchange factor 2 [K08018]
  139213416: Rap guanine nucleotide exchange factor 6 [K08020]
  ptprz1a (139200952): receptor-type tyrosine-protein phosphatase zeta [K08114; EC 3.1.3.48]
  ptprz1b (139222239): receptor-type tyrosine-protein phosphatase zeta [K08114; EC 3.1.3.48]
  triob (139205680): triple functional domain protein [K08810; EC 2.7.11.1]
  139215697: triple functional domain protein [K08810; EC 2.7.11.1]
  ank3a (139210627): ankyrin-3 [K09259]
  139219520: ankyrin-3 [K09259]
  myh11a (139198873): myosin heavy chain 9/10/11/14 [K10352]
  myh9a (139199028): myosin heavy chain 9/10/11/14 [K10352]
  myh10 (139199308): myosin heavy chain 9/10/11/14 [K10352]
  139216133: myosin heavy chain 9/10/11/14 [K10352]
  myh9b (139216485): myosin heavy chain 9/10/11/14 [K10352]
  139217164: myosin heavy chain 9/10/11/14 [K10352]
  dynll2a (139199807): dynein light chain LC8-type [K10418]
  dynll1 (139203479): dynein light chain LC8-type [K10418]
  139212787: dynein light chain LC8-type [K10418]
  myl6 (139208636): myosin light chain 6 [K12751]
  139210350: myosin light chain 6 [K12751]
  myl9b (139210179): myosin regulatory light chain 9 [K12755]
  myl12.2 (139213842): myosin regulatory light chain 12 [K12757]
  myl12.1 (139220838): myosin regulatory light chain 12 [K12757]
  cd2ap (139217832): CD2-associated protein [K13738]
  139199485: regulating synaptic membrane exocytosis protein 1 [K15291]
  rims1a (139211004): regulating synaptic membrane exocytosis protein 1 [K15291]
  lrrc4ba (139217119): netrin-G3 ligand [K16360]
  lrrc4bb (139219930): netrin-G3 ligand [K16360]
  139213176: cytotoxic and regulatory T-cell molecule [K16361]
  gldn (139206366): gliomedin [K16364]
  iqgap1 (139205808): Ras GTPase-activating-like protein IQGAP1 [K16848]
  prkcq (139221674): novel protein kinase C theta type [K18052; EC 2.7.11.13]
  nphs2 (139202839): podocin [K18268]
  139216673: peripheral myelin protein 22 [K19289]
  pmp22b (139219912): peripheral myelin protein 22 [K19289]
  prkcg (139204736): classical protein kinase C gamma type [K19663; EC 2.7.11.13]
  mtss1la (139201525): metastasis suppressor protein 1 [K20128]
  mtss2b (139201565): metastasis suppressor protein 1 [K20128]
  139204849: metastasis suppressor protein 1 [K20128]
  mtss1 (139214133): metastasis suppressor protein 1 [K20128]
  139215154: metastasis suppressor protein 1 [K20128]
  dok2 (139204538): docking protein 2 [K20234]
  139209770: glutamate receptor-interacting protein [K20251]
  grip2b (139211579): glutamate receptor-interacting protein [K20251]
  grip1 (139222235): glutamate receptor-interacting protein [K20251]
  wasla (139201160): neural Wiskott-Aldrich syndrome protein [K23612]
  139216821: neural Wiskott-Aldrich syndrome protein [K23612]
  waslb (139222004): neural Wiskott-Aldrich syndrome protein [K23612]
  sptbn2 (139213531): spectrin beta, non-erythrocytic 2 [K23932]
  mpp3a (139216726): MAGUK p55 subfamily member 3 [K24049]
  139219834: MAGUK p55 subfamily member 3 [K24049]
  139223806: SLIT and NTRK-like protein 1 [K25832]
  slitrk2 (139207287): SLIT and NTRK-like protein 2 [K25833]
  slitrk3a (139200312): SLIT and NTRK-like protein 3 [K25834]
  139212088: SLIT and NTRK-like protein 3 [K25834]
  slitrk6 (139223519): SLIT and NTRK-like protein 6 [K25837]
  ppfia1 (139202679): liprin-alpha [K26226]
  ppfia4 (139209470): liprin-alpha [K26226]
  ppfia3 (139216296): liprin-alpha [K26226]
  139219510: liprin-alpha [K26226]
  ppfia2 (139221545): liprin-alpha [K26226]
  pals2a (139205347): MAGUK p55 subfamily member 6 [K28619]
  pals2b (139215239): MAGUK p55 subfamily member 6 [K28619]
